XMP biosynthesis via salvage pathway in Streptococcus ictaluri 707-05

Class: Purine metabolism. Proteins placed by automatic annotation (unreviewed entries).

Sub-pathway: XMP from xanthine
Step 1 of 1: xanthine phosphoribosyltransferase (EC 2.4.2.22). Genes: xpt (STRIC_1309, G5K3E1)
  XMP + diphosphate = xanthine + 5-phospho-alpha-D-ribose 1-diphosphate [RHEA:10800]
